A KEGG organism pathway
Organism: Streptomyces phaeolivaceus (Prokaryotes > Bacteria > Actinomycetota > Streptomyces)
Genes are placed on KEGG's reference pathway by orthology. The organism may not use every step.

Reaction sequence 1
Step 1: Choline => Betaine aldehyde. Choline + Acceptor <=> Betaine aldehyde + Reduced acceptor (R01025, EC 1.1.99.1). Catalysed by choline dehydrogenase: betA (F9278_44430). Alternatively: Choline + Oxygen <=> Betaine aldehyde + Hydrogen peroxide (R01022, EC 1.1.3.17). Catalysed by choline oxidase: F9278_06485.
Step 2: Betaine aldehyde => Betaine. Betaine aldehyde + NAD+ + H2O <=> Betaine + NADH + 2 H+ (R02565, EC 1.2.1.8). Catalysed by betaine-aldehyde dehydrogenase: F9278_06475, F9278_35560, F9278_35655, F9278_41790, F9278_44440. Alternatively: Betaine aldehyde + NADP+ + H2O <=> Betaine + NADPH + 2 H+ (R02566, EC 1.2.1.8). Catalysed by betaine-aldehyde dehydrogenase: F9278_06475, F9278_35560, F9278_35655, F9278_41790, F9278_44440. Alternatively: Betaine aldehyde + Oxygen + H2O <=> Betaine + Hydrogen peroxide (R08211, EC 1.1.3.17). Catalysed by choline oxidase: F9278_06485.

Reaction sequence 2
Step 1: L-Methionine => S-Adenosyl-L-methionine. Orthophosphate + Diphosphate + S-Adenosyl-L-methionine <=> ATP + L-Methionine + H2O (R00177, EC 2.5.1.6). Catalysed by S-adenosylmethionine synthetase: F9278_06850.
Step 2: S-Adenosyl-L-methionine => S-Adenosyl-L-homocysteine. S-Adenosyl-L-methionine + DNA cytosine <=> S-Adenosyl-L-homocysteine + 5-Methylcytosine in DNA (R04858, EC 2.1.1.37). Catalysed by DNA (cytosine-5)-methyltransferase 1: F9278_00295, F9278_15635, F9278_32340.
Step 3: S-Adenosyl-L-homocysteine => L-Homocysteine. S-Adenosyl-L-homocysteine + H2O <=> Adenosine + L-Homocysteine (R00192, EC 3.13.2.1). Catalysed by adenosylhomocysteinase: F9278_18495.
Step 4: L-Serine + L-Homocysteine => L-Cystathionine. L-Serine + L-Homocysteine <=> L-Cystathionine + H2O (R01290, EC 4.2.1.22). Catalysed by cystathionine beta-synthase: F9278_18890.

Reaction sequence 3 (genes listed for only part of it)
Step 1: Tetrahydrofolate <=> 5,10-Methylenetetrahydrofolate. 5,10-Methylenetetrahydrofolate + Glycine + H2O <=> Tetrahydrofolate + L-Serine (R00945, EC 2.1.2.1). Catalysed by glycine hydroxymethyltransferase: F9278_00925, F9278_31325, F9278_33850, F9278_34710.
Step 2: 5,10-Methylenetetrahydrofolate <=> 5,10-Methenyltetrahydrofolate. 5,10-Methylenetetrahydrofolate + NADP+ <=> 5,10-Methenyltetrahydrofolate + NADPH (R01220, EC 1.5.1.5). Catalysed by methylenetetrahydrofolate dehydrogenase (NADP+) / methenyltetrahydrofolate cyclohydrolase: F9278_31285, F9278_43460.
Step 3: 5,10-Methenyltetrahydrofolate <=> 10-Formyltetrahydrofolate. 5,10-Methenyltetrahydrofolate + H2O <=> 10-Formyltetrahydrofolate + H+ (R01655, EC 3.5.4.9). Catalysed by methylenetetrahydrofolate dehydrogenase (NADP+) / methenyltetrahydrofolate cyclohydrolase: F9278_31285, F9278_43460.
Step 4: 10-Formyltetrahydrofolate <=> Tetrahydrofolate. Reaction R00943. No gene is listed for this step.

Further reactions
- L-Cystathionine => L-Cysteine. L-Cystathionine + H2O <=> L-Cysteine + Ammonia + 2-Oxobutanoate (R01001, EC 4.4.1.1). Catalysed by cystathionine gamma-lyase: F9278_23855.
- Tetrahydrofolate + N,N-Dimethylglycine => 5,10-Methylenetetrahydrofolate + Sarcosine. N,N-Dimethylglycine + Tetrahydrofolate + Oxygen <=> Sarcosine + 5,10-Methylenetetrahydrofolate + Hydrogen peroxide (R01564, EC 1.5.3.10). Catalysed by dimethylglycine oxidase: F9278_44460.
- 5-Methyltetrahydrofolate <=> Tetrahydrofolate. 5-Methyltetrahydrofolate + L-Homocysteine <=> Tetrahydrofolate + L-Methionine (R00946, EC 2.1.1.13). Catalysed by 5-methyltetrahydrofolate--homocysteine methyltransferase: metH (F9278_07925).
- Tetrahydrofolate <=> 5,10-Methylenetetrahydrofolate. [Protein]-S8-aminomethyldihydrolipoyllysine + Tetrahydrofolate <=> Dihydrolipoylprotein + 5,10-Methylenetetrahydrofolate + Ammonia (R04125, EC 2.1.2.10). Catalysed by glycine cleavage system T protein (aminomethyltransferase): gcvT (F9278_34720).
- 5,10-Methylenetetrahydrofolate => 5-Methyltetrahydrofolate. 5-Methyltetrahydrofolate + NAD+ <=> 5,10-Methylenetetrahydrofolate + NADH + H+ (R07168, EC 1.5.1.54). Catalysed by methylenetetrahydrofolate reductase (NADH): metF (F9278_10830).
- 5,10-Methenyltetrahydrofolate => Folinic acid. Folinic acid <=> 5,10-Methenyltetrahydrofolate + H2O (R02300, EC 2.1.2.10). Catalysed by glycine cleavage system T protein (aminomethyltransferase): gcvT.
- Folinic acid => 5,10-Methenyltetrahydrofolate. ATP + Folinic acid + H+ <=> ADP + Orthophosphate + 5,10-Methenyltetrahydrofolate (R02301, EC 6.3.3.2). Catalysed by 5-formyltetrahydrofolate cyclo-ligase: F9278_19565.
- 5,10-Methenyltetrahydrofolate => Tetrahydrofolate. 5'-Phosphoribosylglycinamide + 5,10-Methenyltetrahydrofolate + H2O <=> 5'-Phosphoribosyl-N-formylglycinamide + Tetrahydrofolate (R04326, EC 2.1.2.2). Catalysed by phosphoribosylglycinamide formyltransferase 1: F9278_31265.
- 10-Formyltetrahydrofolate => Tetrahydrofolate. 10-Formyltetrahydrofolate + H2O <=> Formate + Tetrahydrofolate (R00944, EC 3.5.1.10). Catalysed by formyltetrahydrofolate deformylase: purU (F9278_20825), purU (F9278_44435).
- 10-Formyltetrahydrofolate <=> Tetrahydrofolate. 10-Formyltetrahydrofolate + 5'-Phosphoribosylglycinamide <=> Tetrahydrofolate + 5'-Phosphoribosyl-N-formylglycinamide (R04325, EC 2.1.2.2). Catalysed by phosphoribosylglycinamide formyltransferase 1: F9278_31265.
- 10-Formyltetrahydrofolate <=> Tetrahydrofolate. 10-Formyltetrahydrofolate + 1-(5'-Phosphoribosyl)-5-amino-4-imidazolecarboxamide <=> Tetrahydrofolate + 1-(5'-Phosphoribosyl)-5-formamido-4-imidazolecarboxamide (R04560, EC 2.1.2.3). Catalysed by phosphoribosylaminoimidazolecarboxamide formyltransferase / IMP cyclohydrolase: purH (F9278_31270).
- L-Homocysteine => L-Methionine. S-Methyl-L-methionine + L-Homocysteine <=> 2 L-Methionine (R11063, EC 2.1.1.10). Catalysed by homocysteine S-methyltransferase: mmuM (F9278_38415).

Other genes on the map
- gcvP (F9278_06320): aminomethyl-transferring glycine dehydrogenase [K00281; EC 1.4.4.2]
- lpdA (F9278_11270): dihydrolipoyl dehydrogenase [K00382; EC 1.8.1.4]
- gcvH (F9278_34715): glycine cleavage system protein GcvH [K02437]

This pathway is One carbon pool by folate - Streptomyces phaeolivaceus.
KEGG pathway sphv00670
Class: Metabolism > Metabolism of cofactors and vitamins

Modules complete in this genome
- Methionine degradation (M00035)
- Cysteine biosynthesis, homocysteine + serine => cysteine (M00338)
- Betaine biosynthesis, choline => betaine (M00555)
- Glycine cleavage system (M00621)
